Tetrahydrofolate biosynthesis in Nocardiopsis algeriensis

Class: Cofactor biosynthesis. Proteins placed by automatic annotation (unreviewed entries).

Sub-pathway: 2-amino-4-hydroxy-6-hydroxymethyl-7,8-dihydropteridine diphosphate from 7,8-dihydroneopterin triphosphate
Step 3 of 4: dihydroneopterin aldolase (EC 4.1.2.25). Genes: FHS13_002847 (A0A841IUG2)
  7,8-dihydroneopterin = 6-hydroxymethyl-7,8-dihydropterin + glycolaldehyde [RHEA:10540]
Step 4 of 4: 2-amino-4-hydroxy-6-hydroxymethyldihydropteridine diphosphokinase (EC 2.7.6.3). Genes: FHS13_002848 (A0A841IQB1)
  6-hydroxymethyl-7,8-dihydropterin + ATP = (7,8-dihydropterin-6-yl)methyl diphosphate + AMP + H(+) [RHEA:11412]

Sub-pathway: 7,8-dihydrofolate from 2-amino-4-hydroxy-6-hydroxymethyl-7,8-dihydropteridine diphosphate and 4-aminobenzoate
Step 1 of 2: dihydropteroate synthase (EC 2.5.1.15). Genes: FHS13_002845 (A0A841IRL5)
  (7,8-dihydropterin-6-yl)methyl diphosphate + 4-aminobenzoate = 7,8-dihydropteroate + diphosphate [RHEA:19949]

Not placed at a step:
Other members. Genes: FHS13_003284 (A0A841IVM5)
